L-valine biosynthesis in Escherichia coli APEC O1

Class: Amino-acid biosynthesis. Proteins placed by automatic annotation (unreviewed entries).

Sub-pathway: L-valine from pyruvate
Step 1 of 4: acetolactate synthase (EC 2.2.1.6). Genes: ilvI (APECO1_1907, A0A0H2YVH3), ilvH (APECO1_1906, A0A0H2YVK6), ilvN (APECO1_2782, A0A0H2Z4B7), ilvB (APECO1_2781, A0A0H2Z4J8), ilvG (APECO1_2703, A0A0H2Z5D3)
  2 pyruvate + H(+) = (2S)-2-acetolactate + CO2 [RHEA:25249]
Step 4 of 4: branched-chain-amino-acid transaminase (EC 2.6.1.42). Genes: ilvE (APECO1_2701, A0A0H2Z4L0)
  L-isoleucine + 2-oxoglutarate = (S)-3-methyl-2-oxopentanoate + L-glutamate [RHEA:24801]
  L-leucine + 2-oxoglutarate = 4-methyl-2-oxopentanoate + L-glutamate [RHEA:18321]
  L-valine + 2-oxoglutarate = 3-methyl-2-oxobutanoate + L-glutamate [RHEA:24813]
